3-deoxy-D-manno-octulosonate biosynthesis in Sphingobacterium wenxiniae

Class: Carbohydrate biosynthesis. Proteins placed by automatic annotation (unreviewed entries).

Sub-pathway: 3-deoxy-D-manno-octulosonate from D-ribulose 5-phosphate
Step 2 of 3: 3-deoxy-8-phosphooctulonate synthase (EC 2.5.1.55). Genes: SAMN05660206_1054 (A0A1I6SNF8)
  D-arabinose 5-phosphate + phosphoenolpyruvate + H2O = 3-deoxy-alpha-D-manno-2-octulosonate-8-phosphate + phosphate [RHEA:14053]
